# Polyamine metabolism > spermidine biosynthesis > thermospermine synthase

Organism: Amborella trichopoda
Source: MapMan bin assignment (PLAZA 5.0)

Genes assigned to this bin (2):
- ATR0598G197
- ATR0332G020

Identifier: 8.2.4
Parent bin: Polyamine metabolism > spermidine biosynthesis
